Organism: Lonicera japonica
Source: MapMan bin assignment (PLAZA 5.0)

Genes assigned to this bin (9):
Lj6P665T30, Lj9C723T13, Lj4C128T16, Lju237C1T15, Lj3C1023T7, Lj9A723T42, Lj3P805T26, Lj6C770T4, Lj7C7T6

MapMan bin: Polyamine metabolism > spermidine biosynthesis > S-adenosyl methionine decarboxylase
Identifier: 8.2.1
Parent bin: Polyamine metabolism > spermidine biosynthesis
